Glycine biosynthesis in Taishania pollutisoli

Class: Amino-acid biosynthesis. Proteins placed by automatic annotation (unreviewed entries).

Sub-pathway: glycine from L-serine
Step 1 of 1: glycine hydroxymethyltransferase (EC 2.1.2.1). Genes: glyA (H9Y05_12950, A0A8J6PKP5)
  (6R)-5,10-methylene-5,6,7,8-tetrahydrofolate + glycine + H2O = (6S)-5,6,7,8-tetrahydrofolate + L-serine [RHEA:15481]
